Organism: Methanocella arvoryzae MRE50. Proteins placed by automatic annotation (unreviewed entries).

Sub-pathway: (R,R)-butane-2,3-diol from pyruvate
Step 2 of 3: acetolactate decarboxylase (EC 4.1.1.5). Genes: alsD (RCIX2494, Q0W228)
  (2S)-2-acetolactate + H(+) = (R)-acetoin + CO2 [RHEA:21580]

Pathway: (R,R)-butane-2,3-diol biosynthesis (polyol metabolism) in Methanocella arvoryzae MRE50.
